Organism: Spirodela polyrhiza
Source: MapMan bin assignment (MapMan store resource 545)

Genes assigned to this bin (6):
spipo1g0122600, spipo22g0007200, spipo22g0012500, spipo3g0045800, spipo8g0010200, spipo9g0049700

MapMan bin: Protein homeostasis > autophagy > phagophore expansion > membrane shuttling > ATG9-2-18 membrane-recruiting complex > component ATG18
Identifier: 19.3.3.5.1.3
Parent bin: Protein homeostasis > autophagy > phagophore expansion > membrane shuttling > ATG9-2-18 membrane-recruiting complex
